1-deoxy-D-xylulose 5-phosphate biosynthesis in Glycine max

Class: Metabolic intermediate biosynthesis. Proteins placed by automatic annotation (unreviewed entries).

Sub-pathway: 1-deoxy-D-xylulose 5-phosphate from D-glyceraldehyde 3-phosphate and pyruvate
Step 1 of 1: 1-deoxy-D-xylulose-5-phosphate synthase (EC 2.2.1.7). Genes: DXS1 (C3V126), GLYMA_07G252600 (I1KN45), LOC100798930 (I1KX60), LOC100799983 (I1KX62), LOC100776569 (I1M1A4), LOC100789279 (I1MRC8), LOC100786607 (I1MSU3), LOC100814637 (I1N1T9), LOC100787937 (K7KIL5), LOC100793268 (K7KTK7), LOC100799481 (K7LEZ7), LOC100819373 (A0A0R0FZL5), GLYMA_13G093900 (A0A0R0GVA0)
  D-glyceraldehyde 3-phosphate + pyruvate + H(+) = 1-deoxy-D-xylulose 5-phosphate + CO2 [RHEA:12605]

Not placed at a step:
Other members. Genes: LOC100799481 (K7LEZ8), GLYMA_07G252600 (A0A0R0JIG7), LOC100787937 (A0A0R0K552)
